Protein homeostasis > ubiquitin-proteasome system > N-degron pathways > Pro/N-degron pathway > GID ubiquitination complex
Oryza sativa ssp. indica, MapMan bin assignment (PLAZA 5.0)

Identifier: 19.2.1.3.1
Parent bin: Protein homeostasis > ubiquitin-proteasome system > N-degron pathways > Pro/N-degron pathway
Child terms with annotated genes: Protein homeostasis > ubiquitin-proteasome system > N-degron pathways > Pro/N-degron pathway > GID ubiquitination complex > component RanBPM/GID1 (1); Protein homeostasis > ubiquitin-proteasome system > N-degron pathways > Pro/N-degron pathway > GID ubiquitination complex > ubiquitin ligase component GID2 (1); Protein homeostasis > ubiquitin-proteasome system > N-degron pathways > Pro/N-degron pathway > GID ubiquitination complex > ubiquitin-conjugating component GID3 (1); Protein homeostasis > ubiquitin-proteasome system > N-degron pathways > Pro/N-degron pathway > GID ubiquitination complex > N-recognin component GID4/GID10 (2); Protein homeostasis > ubiquitin-proteasome system > N-degron pathways > Pro/N-degron pathway > GID ubiquitination complex > component GID5 (1); Protein homeostasis > ubiquitin-proteasome system > N-degron pathways > Pro/N-degron pathway > GID ubiquitination complex > deubiquitinase component (GID6/UBP14) (1); Protein homeostasis > ubiquitin-proteasome system > N-degron pathways > Pro/N-degron pathway > GID ubiquitination complex > component GID7 (2); Protein homeostasis > ubiquitin-proteasome system > N-degron pathways > Pro/N-degron pathway > GID ubiquitination complex > component GID8 (1); Protein homeostasis > ubiquitin-proteasome system > N-degron pathways > Pro/N-degron pathway > GID ubiquitination complex > component GID9 (1)

Protein homeostasis > ubiquitin-proteasome system > N-degron pathways > Pro/N-degron pathway > GID ubiquitination complex > component RanBPM/GID1 (1):
OsR498G0204110200.01

Protein homeostasis > ubiquitin-proteasome system > N-degron pathways > Pro/N-degron pathway > GID ubiquitination complex > ubiquitin ligase component GID2 (1):
- OsR498G0612856600.01

Protein homeostasis > ubiquitin-proteasome system > N-degron pathways > Pro/N-degron pathway > GID ubiquitination complex > ubiquitin-conjugating component GID3 (1):
- OsR498G1018814700.01

Protein homeostasis > ubiquitin-proteasome system > N-degron pathways > Pro/N-degron pathway > GID ubiquitination complex > N-recognin component GID4/GID10 (2):
- OsR498G0100162900.01
- OsR498G0306795400.01

Protein homeostasis > ubiquitin-proteasome system > N-degron pathways > Pro/N-degron pathway > GID ubiquitination complex > component GID5 (1):
OsR498G1120608000.01

Protein homeostasis > ubiquitin-proteasome system > N-degron pathways > Pro/N-degron pathway > GID ubiquitination complex > deubiquitinase component (GID6/UBP14) (1):
- OsR498G0100258300.01

Protein homeostasis > ubiquitin-proteasome system > N-degron pathways > Pro/N-degron pathway > GID ubiquitination complex > component GID7 (2):
- OsR498G0203464300.01
- OsR498G1018863400.01

Protein homeostasis > ubiquitin-proteasome system > N-degron pathways > Pro/N-degron pathway > GID ubiquitination complex > component GID8 (1):
OsR498G0305528700.01

Protein homeostasis > ubiquitin-proteasome system > N-degron pathways > Pro/N-degron pathway > GID ubiquitination complex > component GID9 (1):
OsR498G0509787900.01
